One subsystem of Path2Models BMID000000141455, a genome-scale metabolic model of Apis mellifera: 34 reactions and 36 genes.
The model assigns no subsystems; reactions are grouped by the KEGG pathway of their KEGG reaction, so a group may be only a fragment of its pathway. Arrows are two-way because the pipeline did not curate directions.

1. UDP-glucose:NAD+ 6-oxidoreductase, EC 1.1.1.22
   H2O + UDP-D-glucose(2-) + 2 NAD(+) <=> 3 H(+) + 2 NADH(2-) + UDP-alpha-D-glucuronate(3-)  (intracellular)
   Genes: sgl

2. NADH:ferricytochrome-b5 oxidoreductase, EC 1.6.2.2
   2 ferrocytochrome b5 + NAD(+) <=> NADH(2-) + 2 ferricytochrome b5  (intracellular)
   Genes: LOC413189

3. UDP-D-glucuronate carboxy-lyase (UDP-D-xylose-forming), EC 4.1.1.35
   H(+) + UDP-alpha-D-glucuronate(3-) <=> CO(2) + UDP-alpha-D-xylose  (intracellular)
   Genes: Uxs

4. GDP-L-fucose:NADP+ 4-oxidoreductase (3,5-epimerizing), EC 1.1.1.271
   H(+) + GDP-4-dehydro-6-deoxy-alpha-D-mannose(2-) + NADPH <=> GDP-beta-L-fucose(2-) + NADP(+)  (intracellular)
   Genes: Gmer

5. GDP-mannose 4,6-hydro-lyase (GDP-4-dehydro-6-deoxy-D-mannose-forming), EC 4.2.1.47
   H2O + GDP-4-dehydro-6-deoxy-alpha-D-mannose(2-) <=> GDP-alpha-D-mannose  (intracellular)
   Genes: Gmd

6. GTP:alpha-D-mannose-1-phosphate guanylyltransferase, EC 2.7.7.13
   H(+) + GTP + alpha-D-mannose 1-phosphate(2-) <=> diphosphate(3-) + GDP-alpha-D-mannose  (intracellular)
   Genes: Gmppb or Gmppa

7. GDP:D-mannose-1-phosphate guanylyltransferase, EC 2.7.7.22
   H(+) + GDP-alpha-D-mannose + phosphate <=> H(+) + GDP(2-) + alpha-D-mannose 1-phosphate(2-)  (intracellular)
   Genes: Gmppb or Gmppa

8. D-mannose 6-phosphate 1,6-phosphomutase, EC 5.4.2.8
   alpha-D-mannose 1-phosphate(2-) <=> D-mannopyranose 6-phosphate(2-)  (intracellular)
   Genes: Pmm2

9. ATP:D-mannose 6-phosphotransferase, EC 2.7.1.1, 2.7.1.7
   H(+) + D-mannopyranose 6-phosphate(2-) + ADP <=> D-mannopyranose + ATP  (intracellular)
   Genes: Hex-A

10. Protein-N(pai)-phosphohistidine:sugar N(pai)-phosphotransferase, EC 2.7.1.69
   2 H(+) + D-mannopyranose 6-phosphate(2-) + Protein histidine <=> D-mannopyranose + Protein N(pi)-phospho-L-histidine  (intracellular)
   Genes: Hex-A

11. D-mannose-6-phosphate aldose-ketose-isomerase, EC 5.3.1.8
   beta-D-fructofuranose 6-phosphate(2-) <=> D-mannopyranose 6-phosphate(2-)  (intracellular)
   Genes: Mpi

12. UTP:alpha-D-glucose-1-phosphate uridylyltransferase, EC 2.7.7.9
   H(+) + diphosphate(3-) + UDP-D-glucose(2-) <=> H(+) + UTP (3-) + alpha-D-glucose 1-phosphate(2-)  (intracellular)
   Genes: UGP

13. alpha-D-Glucose 1-phosphate 1,6-phosphomutase, EC 5.4.2.10, 5.4.2.2, 5.4.2.5, 5.4.2.6, 5.4.2.8
   alpha-D-glucose 6-phosphate(2-) <=> alpha-D-glucose 1-phosphate(2-)  (intracellular)
   Genes: Pgm1 or Pgm2a

14. UDP-glucose:alpha-D-galactose-1-phosphate uridylyltransferase, EC 2.7.7.12
   alpha-D-galactose 1-phosphate(2-) + UDP-D-glucose(2-) <=> alpha-D-glucose 1-phosphate(2-) + UDP-alpha-D-galactose  (intracellular)
   Genes: Galt

15. UDP-glucose 4-epimerase, EC 5.1.3.2
   UDP-D-glucose(2-) <=> UDP-alpha-D-galactose  (intracellular)
   Genes: LOC409499 or Gale

16. UTP:alpha-D-galactose-1-phosphate uridylyltransferase, EC 2.7.7.10
   H(+) + diphosphate(3-) + UDP-alpha-D-galactose <=> H(+) + UTP (3-) + alpha-D-galactose 1-phosphate(2-)  (intracellular)
   Genes: Galt

17. ATP:D-galactose 1-phosphotransferase, EC 2.7.1.6
   H(+) + alpha-D-galactose 1-phosphate(2-) + ADP <=> ATP + D-galactopyranose  (intracellular)
   Genes: LOC100577378 or Galk

18. UTP:N-acetyl-alpha-D-glucosamine-1-phosphate uridylyltransferase, EC 2.7.7.23
   H(+) + diphosphate(3-) + UDP-N-acetyl-alpha-D-glucosamine(2-) <=> H(+) + UTP (3-) + N-acetyl-alpha-D-glucosamine 1-phosphate(2-)  (intracellular)
   Genes: mmy

19. N-Acetyl-D-glucosamine 1-phosphate 1,6-phosphomutase, EC 5.4.2.3
   N-acetyl-D-glucosamine 6-phosphate <=> N-acetyl-alpha-D-glucosamine 1-phosphate(2-)  (intracellular)
   Genes: nst

20. D-Mannitol:NAD+ 2-oxidoreductase, EC 2.7.1.59
   H(+) + N-acetyl-D-glucosamine 6-phosphate + ADP <=> N-acetyl-D-glucosamine + ATP  (intracellular)
   Genes: LOC551847

21. chitobiose N-acetylglucosaminohydrolase, EC 3.2.1.52
   N,N'-diacetylchitobiose + H2O <=> 2 N-acetyl-D-glucosamine  (intracellular)
   Genes: fdl or Hexo1 or LOC726818

22. D-Mannitol:NAD+ 2-oxidoreductase, EC 3.2.1.14
   H2O + chitin <=> N-acetyl-D-glucosamine + chitin  (intracellular)
   Genes: LOC409759 or LOC412273 or Cht7 or LOC413705 or LOC551600

23. [1,4-(N-Acetyl-beta-D-glucosaminyl)]n glycanohydrolase, EC 3.2.1.14
   H2O + chitin <=> N-acetyl-D-glucosaminide + chitin  (intracellular)
   Genes: LOC409759 or LOC412273 or Cht7 or LOC413705 or LOC551600

24. UDP-N-acetyl-D-glucosamine:chitin 4-beta-N-acetylglucosaminyl-transferase, EC 2.4.1.16
   UDP + chitin <=> UDP-N-acetyl-alpha-D-glucosamine(2-) + chitin  (intracellular)
   Genes: kkv

25. N-Acetyl-D-glucosamine-6-phosphate amidohydrolase, EC 3.5.1.25
   H2O + N-acetyl-D-glucosamine 6-phosphate <=> acetate + 2-ammonio-2-deoxy-D-glucopyranose 6-phosphate(1-)  (intracellular)
   Genes: LOC551952

26. L-glutamine:D-fructose-6-phosphate isomerase (deaminating), EC 2.6.1.16
   L-glutamine zwitterion + beta-D-fructofuranose 6-phosphate(2-) <=> 2-ammonio-2-deoxy-D-glucopyranose 6-phosphate(1-) + L-glutamate  (intracellular)
   Genes: Gfat2 or Oscillin

27. D-glucosamine-6-phosphate aminohydrolase (ketol isomerizing), EC 3.5.99.6
   H2O + 2-ammonio-2-deoxy-D-glucopyranose 6-phosphate(1-) <=> NH4(+) + beta-D-fructofuranose 6-phosphate(2-)  (intracellular)
   Genes: Oscillin or Gfat2

28. alpha-D-Glucose 6-phosphate ketol-isomerase, EC 5.3.1.9
   beta-D-fructofuranose 6-phosphate(2-) <=> alpha-D-glucose 6-phosphate(2-)  (intracellular)
   Genes: Pgi

29. ATP:alpha-D-glucose 6-phosphotransferase, EC 2.7.1.1, 2.7.1.2
   H(+) + alpha-D-glucose 6-phosphate(2-) + ADP <=> ATP + alpha-D-glucose  (intracellular)
   Genes: Hex-A

30. Polyphosphate:D-glucose 6-phosphotransferase, EC 2.7.1.63
   an oligophosphate + alpha-D-glucose <=> an oligophosphate + alpha-D-glucose 6-phosphate(2-)  (intracellular)
   Genes: Hex-A

31. ATP:D-fructose 6-phosphotransferase, EC 2.7.1.1, 2.7.1.4
   H(+) + ADP + beta-D-fructofuranose 6-phosphate(2-) <=> beta-D-fructofuranose + ATP  (intracellular)
   Genes: Hex-A

32. acetyl-CoA:D-glucosamine-6-phosphate N-acetyltransferase, EC 2.3.1.4
   H(+) + CoA + N-acetyl-D-glucosamine 6-phosphate <=> acetyl-CoA(4-) + 2-ammonio-2-deoxy-D-glucopyranose 6-phosphate(1-)  (intracellular)
   Genes: Gnpnat

33. ATP:D-glucosamine 6-phosphotransferase, EC 2.7.1.1, 2.7.1.59, 2.7.1.8
   H(+) + 2-ammonio-2-deoxy-D-glucopyranose 6-phosphate(1-) + ADP <=> ATP + 2-ammonio-2-deoxy-D-glucopyranose  (intracellular)
   Genes: Hex-A

34. D-Mannitol:NAD+ 2-oxidoreductase, EC 4.1.3.3
   pyruvate + N-acetyl-alpha-D-mannosamine <=> N-acetylneuraminate  (intracellular)
   Genes: LOC725646

Subsystem: Amino sugar and nucleotide sugar metabolism